# Protein biosynthesis > organelle machinery > plastidial ribosome > small ribosomal subunit proteome > component psRPS1

Organism: Tripterygium wilfordii
Source: MapMan bin assignment (PLAZA 5.0)

Genes assigned to this bin (2):
- TWI09G1490
- TWI53G1192

Identifier: 17.7.2.2.1
Parent bin: Protein biosynthesis > organelle machinery > plastidial ribosome > small ribosomal subunit proteome
